Massilia sp. Se16.2.3
=====================

Carbohydrate-active enzymes of this genome, by CAZy family (locus or protein name [GenBank protein]).
Taxonomy ID: 2709303
Lineage: cellular organisms; Bacteria; Pseudomonadati; Pseudomonadota; Betaproteobacteria; Burkholderiales; Oxalobacteraceae; Telluria group; Massilia; unclassified Massilia
Glycoside Hydrolases (GH) in 36 proteins; GlycosylTransferases (GT) in 30 proteins; Polysaccharide Lyases (PL) in 8 proteins; Carbohydrate Esterases (CE) in 3 proteins; Carbohydrate-Binding Modules (CBM) in 9 proteins

GH1
  G4G31_24290 (fragment) [QNB01553.1]
  G4G31_13625 [QNA99638.1]
  G4G31_10395 [QNA99167.1]
  G4G31_23760 [QNB01126.1]
  G4G31_15845 [QNA99944.1]
  G4G31_10420 [QNA99171.1]
GH2
  G4G31_10555 [QNA99191.1]
  G4G31_05030 [QNA98350.1]
GH3
  G4G31_10400 [QNA99168.1]
GH9
  G4G31_15590 (fragment) [QNA99903.1]
GH13
  G4G31_23835 [QNB01141.1]
  G4G31_23800 [QNB01134.1]
  G4G31_23700 [QNB01116.1]
  G4G31_24000 [QNB01549.1]
GH16
  G4G31_10455 [QNB01373.1]
GH16+CBM4+CBM4
  G4G31_22955 [QNB01004.1]
GH16+CBM56
  G4G31_16410 [QNB00033.1]
GH19
  G4G31_00450 [QNA97634.1]
  G4G31_07300 [QNA98684.1]
GH23
  G4G31_00635 [QNA97662.1]
  G4G31_21935 (fragment) [QNB00856.1]
  G4G31_12200 [QNA99427.1]
GH23+CBM50
  G4G31_13120 [QNA99552.1]
GH28
  G4G31_16885 [QNB00100.1]
GH43
  G4G31_17390 [QNB00177.1]
GH65
  G4G31_03075 [QNA98041.1]
GH73
  G4G31_20725 [QNB00670.1]
GH103
  G4G31_11250 (MltB) [QNA99289.1]
GH105
  G4G31_16815 [QNB00092.1]
GH133
  G4G31_23840 [QNB01142.1]
GHnc
  G4G31_15765 (MltG) [QNA99929.1]
  G4G31_07770 [QNA98746.1]
GT1
  G4G31_21560 [QNB01513.1]
GT2
  G4G31_21215 [QNB00749.1]
  G4G31_20090 [QNB00567.1]
  G4G31_11540 [QNA99326.1]
  G4G31_18385 [QNB00326.1]
  G4G31_11120 [QNA99272.1]
  G4G31_20030 [QNB00556.1]
GT4
  G4G31_10165 [QNA99129.1]
  G4G31_03195 [QNA98058.1]
  G4G31_01290 [QNA97769.1]
  G4G31_20080 [QNB01497.1]
  G4G31_21220 [QNB00750.1]
  G4G31_16130 (fragment) [QNA99986.1]
  G4G31_11565 [QNB01392.1]
  G4G31_10560 (fragment) [QNA99192.1]
  G4G31_03185 [QNA98056.1]
GT4+GT4+GT4
  G4G31_24365 (fragment) [QNB01224.1]
GT9
  G4G31_05045 (fragment) [QNA98352.1]
GT19
  G4G31_17850 (LpxB) [QNB01461.1]
GT26
  G4G31_11580 [QNA99329.1]
GT28
  G4G31_08990 (MurG) [QNB01354.1]
GT30
  G4G31_00330 [QNA97620.1]
GT51
  G4G31_00465 (MtgA) [QNA97637.1]
  G4G31_16225 [QNB01443.1]
  G4G31_06330 [QNA98543.1]
  G4G31_14920 [QNA99814.1]
  G4G31_02055 [QNA97888.1]
GT119
  G4G31_07765 (RodA) [QNB01339.1]
  G4G31_08985 (FtsW) [QNA98943.1]
GT121
  G4G31_03210 [QNA98060.1]
PL1
  G4G31_16790 [QNB00088.1]
PL12
  G4G31_11570 [QNB01393.1]
PL15
  G4G31_11545 [QNA99327.1]
PLnc
  G4G31_11070 (fragment) [QNB01381.1]
  G4G31_14425 [QNA99738.1]
  G4G31_14190 [QNA99714.1]
  G4G31_14420 [QNA99737.1]
  G4G31_14430 [QNA99739.1]
CE4
  G4G31_09235 (PuuE) [QNA98989.1]
CE8
  G4G31_16795 [QNB00089.1]
CE11
  G4G31_09035 [QNA98950.1]
CBM6+GH16
  G4G31_22585 [QNB00945.1]
CBM41+CBM48+GH13
  G4G31_01390 (PulA) [QNA97780.1]
CBM48+GH13
  G4G31_23735 [QNB01122.1]
  G4G31_05425 [QNB01318.1]
CBM50
  G4G31_07890 [QNA98765.1]